# F775_06335 targets

Organism: Aegilops tauschii
Source: PlantRegMap
Method: promoter scan with the factor's binding motif, no further support

Genes with the motif in their promoter (399):
EPlATAG00000000424, EPlATAG00000000717, EPlATAG00000000743, EPlATAG00000001383, EPlATAG00000001508, EPlATAG00000001550, EPlATAG00000001573, EPlATAG00000001717, EPlATAG00000001737, EPlATAG00000001765, EPlATAG00000001769, EPlATAG00000002016, EPlATAG00000002057, EPlATAG00000002564, EPlATAG00000002590, EPlATAG00000002644, EPlATAG00000002856, EPlATAG00000003118, EPlATAG00000010052, F775_00268, F775_00395, F775_00450, F775_00494, F775_00775, F775_00861,
F775_00902, F775_00976, F775_01049, F775_01079, F775_01152, F775_01163, F775_01327, F775_01482, F775_01485, F775_01549, F775_01751, F775_01794, F775_01837, F775_01840, F775_01868, F775_02003, F775_02066, F775_02078, F775_02129, F775_02133, F775_02230, F775_02232, F775_02257, F775_02283, F775_02314,
F775_02386, F775_02398, F775_02411, F775_02513, F775_02667, F775_02701, F775_02769, F775_03278, F775_03415, F775_03439, F775_03481, F775_03491, F775_03670, F775_03791, F775_03809, F775_03826, F775_03863, F775_03865, F775_03880, F775_03883, F775_03969, F775_04127, F775_04133, F775_04288, F775_04408,
F775_04437, F775_04636, F775_04675, F775_04711, F775_04754, F775_04757, F775_04776, F775_04809, F775_05220, F775_05565, F775_05590, F775_05642, F775_05709, F775_05934, F775_05944, F775_05995, F775_06178, F775_06242, F775_06359, F775_06456, F775_06625, F775_06632, F775_06847, F775_06878, F775_06911,
F775_06985, F775_07006, F775_07073, F775_07074, F775_07168, F775_07194, F775_07266, F775_07596, F775_07615, F775_07640, F775_07696, F775_07700, F775_07724, F775_07748, F775_07951, F775_07957, F775_07976, F775_07986, F775_08120, F775_08177, F775_08191, F775_08383, F775_08494, F775_08534, F775_08712,
F775_08915, F775_08954, F775_09005, F775_09033, F775_09083, F775_09091, F775_09196, F775_09202, F775_09207, F775_09392, F775_09465, F775_09651, F775_09688, F775_09737, F775_09748, F775_09890, F775_09983, F775_10064, F775_10162, F775_10411, F775_10524, F775_10545, F775_10887, F775_10976, F775_11073,
F775_11428, F775_11432, F775_11486, F775_11765, F775_11797, F775_11849, F775_12011, F775_12028, F775_12317, F775_12356, F775_12451, F775_12574, F775_12760, F775_12774, F775_12917, F775_13065, F775_13072, F775_13120, F775_13128, F775_13161, F775_13313, F775_13347, F775_13558, F775_13576, F775_13601,
F775_13627, F775_13819, F775_13844, F775_13871, F775_14063, F775_14065, F775_14196, F775_14339, F775_14443, F775_14639, F775_14665, F775_14713, F775_14876, F775_14940, F775_14975, F775_15014, F775_15168, F775_15177, F775_15327, F775_15381, F775_15465, F775_15604, F775_15617, F775_15724, F775_15745,
F775_15830, F775_16024, F775_16099, F775_16440, F775_16864, F775_16890, F775_16938, F775_16955, F775_17035, F775_17104, F775_17236, F775_17350, F775_17353, F775_17517, F775_17540, F775_17905, F775_17953, F775_17987, F775_18061, F775_18133, F775_18192, F775_18306, F775_18311, F775_18333, F775_18745,
F775_18875, F775_19226, F775_19393, F775_19463, F775_19646, F775_19684, F775_19782, F775_19874, F775_19878, F775_19925, F775_20197, F775_20335, F775_20350, F775_20418, F775_20768, F775_20892, F775_21136, F775_21142, F775_21149, F775_21184, F775_21390, F775_21434, F775_21438, F775_21829, F775_21906,
F775_21985, F775_22010, F775_22050, F775_22198, F775_22348, F775_22460, F775_22496, F775_22943, F775_23132, F775_23248, F775_23262, F775_23267, F775_23329, F775_23346, F775_23374, F775_23513, F775_23534, F775_23675, F775_23743, F775_23754, F775_23827, F775_23919, F775_23931, F775_24010, F775_24368,
F775_24662, F775_24786, F775_25160, F775_25269, F775_25356, F775_25653, F775_25850, F775_25859, F775_25877, F775_26123, F775_26212, F775_26235, F775_26314, F775_26344, F775_26392, F775_26443, F775_26603, F775_26760, F775_26817, F775_26846, F775_26909, F775_26954, F775_27167, F775_27241, F775_27283,
F775_27338, F775_27342, F775_27370, F775_27406, F775_27440, F775_27509, F775_27537, F775_27540, F775_27709, F775_27779, F775_27910, F775_27933, F775_28086, F775_28486, F775_28651, F775_28657, F775_28731, F775_28874, F775_28903, F775_29026, F775_29029, F775_29031, F775_29068, F775_29137, F775_29183,
F775_29424, F775_29438, F775_29463, F775_29503, F775_29839, F775_29955, F775_29958, F775_30005, F775_30121, F775_30161, F775_30282, F775_30351, F775_30368, F775_30567, F775_30608, F775_30689, F775_30759, F775_30928, F775_30960, F775_30996, F775_31056, F775_31239, F775_31261, F775_31270, F775_31275,
F775_31329, F775_31353, F775_31418, F775_31468, F775_31578, F775_31627, F775_31650, F775_31770, F775_32300, F775_32374, F775_32414, F775_32520, F775_32546, F775_32658, F775_32675, F775_32747, F775_32789, F775_32805, F775_32942, F775_32978, F775_32997, F775_33094, F775_33237, F775_42336, F775_42354,
F775_42430, F775_42588, F775_42626, F775_42637, F775_42706, F775_42938, F775_43080, F775_43423, F775_43438, F775_43693, F775_43829, F775_44028, F775_52045, F775_52151, F775_52173, F775_52200, F775_52252, F775_52293, F775_52311, F775_52322, F775_52480, F775_52515, F775_52628, F775_52659
